Protoporphyrin-IX biosynthesis in Salinimonas sediminis

Class: Porphyrin-containing compound metabolism. Proteins placed by automatic annotation (unreviewed entries).

Sub-pathway: 5-aminolevulinate from L-glutamyl-tRNA(Glu)
Step 1 of 2: glutamyl-tRNA reductase (EC 1.2.1.70). Genes: hemA (D0Y50_06925, A0A346NSB9)
  (S)-4-amino-5-oxopentanoate + tRNA(Glu) + NADP(+) = L-glutamyl-tRNA(Glu) + NADPH + H(+) [RHEA:12344]
Step 2 of 2: glutamate-1-semialdehyde 2,1-aminomutase (EC 5.4.3.8). Genes: hemL (D0Y50_01575, A0A346NI17)
  (S)-4-amino-5-oxopentanoate = 5-aminolevulinate [RHEA:14265]

Sub-pathway: coproporphyrinogen-III from 5-aminolevulinate
Step 1 of 4: porphobilinogen synthase (EC 4.2.1.24). Genes: D0Y50_01990 (A0A346NS50)
  2 5-aminolevulinate = porphobilinogen + 2 H2O + H(+) [RHEA:24064]
Step 2 of 4: hydroxymethylbilane synthase (EC 2.5.1.61). Genes: hemC (D0Y50_18655, A0A346NRN8)
  4 porphobilinogen + H2O = hydroxymethylbilane + 4 NH4(+) [RHEA:13185]
Step 3 of 4: uroporphyrinogen-III synthase (EC 4.2.1.75). Genes: D0Y50_18660 (A0A346NRN9)
  hydroxymethylbilane = uroporphyrinogen III + H2O [RHEA:18965]
Step 4 of 4: uroporphyrinogen decarboxylase (EC 4.1.1.37). Genes: hemE (D0Y50_17685, A0A346NSS6)
  uroporphyrinogen III + 4 H(+) = coproporphyrinogen III + 4 CO2 [RHEA:19865]

Sub-pathway: protoporphyrinogen-IX from coproporphyrinogen-III (AdoMet route)
Step 1 of 1: coproporphyrinogen dehydrogenase (EC 1.3.98.3). Genes: hemN (D0Y50_11525, A0A346NSJ3)
  coproporphyrinogen III + 2 S-adenosyl-L-methionine = protoporphyrinogen IX + 2 5'-deoxyadenosine + 2 L-methionine + 2 CO2 [RHEA:15425]

Sub-pathway: protoporphyrin-IX from protoporphyrinogen-IX
Step 1 of 1. Genes: hemJ (D0Y50_15160, A0A346NPX1)
  protoporphyrinogen IX + 3 A = protoporphyrin IX + 3 AH2 [RHEA:62000]
